Amino sugar and nucleotide sugar metabolism - Devosia ginsengisoli
KEGG pathway dea00520
Organism: Devosia ginsengisoli (Prokaryotes > Bacteria > Alphaproteobacteria > Devosia)
The steps and any description are KEGG's general ones. This genome's genes are matched to them by orthology.
Class: Metabolism > Glycan biosynthesis and metabolism

## UDP-GlcNAc biosynthesis, prokaryotes, Fru-6P => UDP-GlcNAc (module M00909, complete in this genome)
1) D-Fructose 6-phosphate => D-Glucosamine 6-phosphate. L-Glutamine + D-Fructose 6-phosphate <=> L-Glutamate + D-Glucosamine 6-phosphate (R00768, EC 2.6.1.16). Catalysed by glutamine---fructose-6-phosphate transaminase (isomerizing): FPZ08_03665.
2) D-Glucosamine 6-phosphate <=> alpha-D-Glucosamine 1-phosphate. alpha-D-Glucosamine 1-phosphate <=> D-Glucosamine 6-phosphate (R02060, EC 5.4.2.10). Catalysed by phosphoglucosamine mutase: FPZ08_11770.
3) alpha-D-Glucosamine 1-phosphate => N-Acetyl-alpha-D-glucosamine 1-phosphate. Acetyl-CoA + alpha-D-Glucosamine 1-phosphate <=> CoA + N-Acetyl-alpha-D-glucosamine 1-phosphate (R05332, EC 2.3.1.157). Catalysed by bifunctional UDP-N-acetylglucosamine pyrophosphorylase / glucosamine-1-phosphate N-acetyltransferase: glmU (FPZ08_04740).
4) N-Acetyl-alpha-D-glucosamine 1-phosphate => UDP-N-acetyl-alpha-D-glucosamine. UTP + N-Acetyl-alpha-D-glucosamine 1-phosphate <=> Diphosphate + UDP-N-acetyl-alpha-D-glucosamine (R00416, EC 2.7.7.23). Catalysed by bifunctional UDP-N-acetylglucosamine pyrophosphorylase / glucosamine-1-phosphate N-acetyltransferase: glmU.

## UDP-Glc biosynthesis, Glc => UDP-Glc (module M00549, complete in this genome)
1) alpha-D-Glucose => alpha-D-Glucose 6-phosphate. ATP + alpha-D-Glucose <=> ADP + alpha-D-Glucose 6-phosphate (R01786, EC 2.7.1.2). Catalysed by glucokinase: FPZ08_19110.
2) alpha-D-Glucose 6-phosphate <=> D-Glucose 1-phosphate. D-Glucose 1-phosphate <=> alpha-D-Glucose 6-phosphate (R00959, EC 5.4.2.2). Catalysed by phosphoglucomutase: FPZ08_09665.
3) D-Glucose 1-phosphate <=> UDP-glucose. UTP + D-Glucose 1-phosphate <=> Diphosphate + UDP-glucose (R00289, EC 2.7.7.9). Catalysed by UTP--glucose-1-phosphate uridylyltransferase: galU (FPZ08_12705), galU (FPZ08_15110).

## UDP-GlcA/GalA biosynthesis, UDP-Glc => UDP-GlcA => UDP-GalA (module M00999, complete in this genome)
1) UDP-glucose => UDP-glucuronate. UDP-glucose + H2O + 2 NAD+ <=> UDP-glucuronate + 2 NADH + 2 H+ (R00286, EC 1.1.1.22). Catalysed by UDPglucose 6-dehydrogenase: FPZ08_07435, FPZ08_13295.
2) UDP-glucuronate <=> UDP-D-galacturonate (R01385, EC 5.1.3.6). Catalysed by UDP-glucuronate 4-epimerase: FPZ08_07430.

## UDP-MurNAc biosynthesis, Fru-6P => UDP-MurNAc (module M00995, partly present)
1) D-Fructose 6-phosphate => D-Glucosamine 6-phosphate. Reaction R00768 (FPZ08_03665), as in step 1 of module M00909.
2) D-Glucosamine 6-phosphate <=> alpha-D-Glucosamine 1-phosphate. Reaction R02060 (FPZ08_11770), as in step 2 of module M00909.
3) alpha-D-Glucosamine 1-phosphate => N-Acetyl-alpha-D-glucosamine 1-phosphate. Reaction R05332 (glmU), as in step 3 of module M00909.
4) N-Acetyl-alpha-D-glucosamine 1-phosphate => UDP-N-acetyl-alpha-D-glucosamine. Reaction R00416 (glmU), as in step 4 of module M00909.
5) UDP-N-acetyl-alpha-D-glucosamine => UDP-N-acetyl-3-(1-carboxyvinyl)-D-glucosamine. Reaction R00660. No gene is listed for this step.
6) UDP-N-acetyl-3-(1-carboxyvinyl)-D-glucosamine => UDP-N-acetylmuramate. UDP-N-acetylmuramate + NAD+ <=> UDP-N-acetyl-3-(1-carboxyvinyl)-D-glucosamine + NADH + H+ (R03191, EC 1.3.1.98). Catalysed by UDP-N-acetylmuramate dehydrogenase: murB (FPZ08_05815). Alternatively: UDP-N-acetylmuramate + NADP+ <=> UDP-N-acetyl-3-(1-carboxyvinyl)-D-glucosamine + NADPH + H+ (R03192, EC 1.3.1.98). Catalysed by UDP-N-acetylmuramate dehydrogenase: murB.

## UDP-MurNAc biosynthesis, anhMurNAc => UDP-MurNAc (module M00996, partly present)
1) 1,6-Anhydro-N-acetyl-beta-muramate => N-Acetylmuramic acid 6-phosphate. ATP + 1,6-Anhydro-N-acetyl-beta-muramate + H2O <=> ADP + N-Acetylmuramic acid 6-phosphate (R12755, EC 2.7.1.170). Catalysed by anhydro-N-acetylmuramic acid kinase: FPZ08_03410.
2) N-Acetylmuramic acid 6-phosphate => N-Acetylmuramate. Reaction R11785. No gene is listed for this step.
3) N-Acetylmuramate => N-Acetylmuramic acid alpha-1-phosphate. Reaction R11024. No gene is listed for this step.
4) N-Acetylmuramic acid alpha-1-phosphate => UDP-N-acetylmuramate. N-Acetylmuramic acid alpha-1-phosphate + UTP <=> UDP-N-acetylmuramate + Diphosphate (R11025, EC 2.7.7.99). Catalysed by N-acetyl-alpha-D-muramate 1-phosphate uridylyltransferase: FPZ08_17985.

## Further reactions
- D-Mannose 1-phosphate <=> GDP-mannose. GTP + D-Mannose 1-phosphate <=> Diphosphate + GDP-mannose (R00885, EC 2.7.7.13). Catalysed by mannose-1-phosphate guanylyltransferase: FPZ08_07380.
- UDP-glucose <=> UDP-alpha-D-galactose (R00291, EC 5.1.3.2). Catalysed by UDP-glucose 4-epimerase: galE (FPZ08_12700).
- D-Glucosamine 6-phosphate => D-Fructose 6-phosphate. D-Glucosamine 6-phosphate + H2O <=> D-Fructose 6-phosphate + Ammonia (R00765, EC 3.5.99.6). Catalysed by glucosamine-6-phosphate deaminase: FPZ08_18895.
- UDP-N-acetyl-alpha-D-glucosamine <=> UDP-N-acetyl-D-mannosamine (R00420, EC 5.1.3.14). Catalysed by UDP-N-acetylglucosamine 2-epimerase (non-hydrolysing): FPZ08_02995.
- N-Acetyl-D-mannosamine => N-Acetyl-D-mannosamine 6-phosphate. ATP + N-Acetyl-D-mannosamine <=> ADP + N-Acetyl-D-mannosamine 6-phosphate (R02705, EC 2.7.1.60). Catalysed by N-acetylmannosamine-6-phosphate 2-epimerase / N-acetylmannosamine kinase: FPZ08_18740.
- N-Acetyl-D-mannosamine 6-phosphate <=> N-Acetyl-D-glucosamine 6-phosphate. N-Acetyl-D-glucosamine 6-phosphate <=> N-Acetyl-D-mannosamine 6-phosphate (R02087, EC 5.1.3.9). Catalysed by N-acylglucosamine-6-phosphate 2-epimerase: FPZ08_03485; N-acetylmannosamine-6-phosphate 2-epimerase / N-acetylmannosamine kinase: FPZ08_18740.
- N-Acetyl-D-glucosamine 6-phosphate => D-Glucosamine 6-phosphate. N-Acetyl-D-glucosamine 6-phosphate + H2O <=> D-Glucosamine 6-phosphate + Acetate (R02059, EC 3.5.1.25). Catalysed by N-acetylglucosamine-6-phosphate deacetylase: nagA (FPZ08_03670), FPZ08_07280.
- D-Glucosamine => D-Glucosamine 6-phosphate. ATP + D-Glucosamine <=> ADP + D-Glucosamine 6-phosphate (R01961, EC 2.7.1.8). Catalysed by glucosamine kinase: FPZ08_00615.
- Chitobiose => N-Acetyl-D-glucosamine. Chitobiose + H2O <=> 2 N-Acetyl-D-glucosamine (R00022, EC 3.2.1.52). Catalysed by beta-N-acetylhexosaminidase: FPZ08_03445, FPZ08_08730, FPZ08_17320; hexosaminidase: FPZ08_20570.
- N-Acetylmuramic acid 6-phosphate <=> N-Acetyl-D-glucosamine 6-phosphate. (R)-Lactate + N-Acetyl-D-glucosamine 6-phosphate <=> N-Acetylmuramic acid 6-phosphate + H2O (R08555, EC 4.2.1.126). Catalysed by N-acetylmuramic acid 6-phosphate etherase: murQ (FPZ08_03455), FPZ08_03655, murQ (FPZ08_07830).
- alpha-D-Glucose 6-phosphate <=> beta-D-Fructose 6-phosphate (R02740, EC 5.3.1.9). Catalysed by glucose-6-phosphate isomerase: FPZ08_04705.
- alpha-D-Glucose 6-phosphate <=> D-Fructose 6-phosphate (R13199, EC 5.3.1.9). Catalysed by glucose-6-phosphate isomerase: FPZ08_04705.
- D-Glucose 1-phosphate <=> ADP-glucose. ATP + D-Glucose 1-phosphate <=> Diphosphate + ADP-glucose (R00948, EC 2.7.7.27). Catalysed by glucose-1-phosphate adenylyltransferase: glgC (FPZ08_09675).
- Arabinan => L-Arabinose. Arabinan + H2O <=> Arabinan + L-Arabinose (R01762, EC 3.2.1.55). Catalysed by alpha-L-arabinofuranosidase: FPZ08_02655.
- D-Mannose => D-Mannose 6-phosphate. Protein N(pi)-phospho-L-histidine + D-Mannose <=> Protein histidine + D-Mannose 6-phosphate (R02630, EC 2.7.1.191). Catalysed by mannose PTS system EIIA component: FPZ08_18380.
- GDP-mannose <=> GDP-L-galactose (R00889, EC 5.1.3.18). Catalysed by GDP-D-mannose 3', 5'-epimerase: FPZ08_08065.
- GDP-mannose <=> GDP-L-gulose (R07672, EC 5.1.3.18). Catalysed by GDP-D-mannose 3', 5'-epimerase: FPZ08_08065.
- D-Fructose => D-Fructose 6-phosphate. ATP + D-Fructose <=> ADP + D-Fructose 6-phosphate (R00760, EC 2.7.1.4). Catalysed by fructokinase: FPZ08_12770.

## Modules complete in this genome
- UDP-Glc biosynthesis, Glc => UDP-Glc (M00549)
- UDP-GlcNAc biosynthesis, prokaryotes, Fru-6P => UDP-GlcNAc (M00909)
- UDP-GlcA/GalA biosynthesis, UDP-Glc => UDP-GlcA => UDP-GalA (M00999)
